Organism: Raphanus raphanistrum
Source: PlantRegMap
Method: promoter scan with the factor's binding motif, no further support

Genes with the motif in their promoter (782):
RrC10040_p1, RrC10049_p2, RrC1005_p6, RrC100_p6, RrC10196_p3, RrC1021_p2, RrC1026_p2, RrC1029_p2, RrC1033_p1, RrC1039_p4, RrC10422_p1, RrC10467_p1, RrC10496_p2, RrC1053_p2, RrC10551_p1, RrC10566_p1, RrC10587_p1, RrC10647_p2, RrC1066_p2, RrC10765_p1, RrC10809_p1, RrC10843_p2, RrC11060_p1, RrC1106_p6, RrC110_p10,
RrC1115_p1, RrC1116_p2, RrC111_p2, RrC11200_p2, RrC1123_p1, RrC11247_p1, RrC11267_p2, RrC113_p2, RrC11401_p1, RrC1141_p1, RrC11454_p1, RrC11480_p1, RrC1150_p1, RrC11528_p1, RrC11532_p2, RrC1156_p6, RrC11587_p1, RrC1160_p3, RrC11654_p1, RrC11665_p1, RrC11724_p1, RrC11727_p1, RrC1172_p7, RrC11751_p1, RrC11844_p1,
RrC11847_p1, RrC11859_p1, RrC1188_p2, RrC11909_p1, RrC11914_p1, RrC11972_p1, RrC1199_p2, RrC12050_p2, RrC12104_p2, RrC1210_p1, RrC12120_p1, RrC1218_p2, RrC12192_p1, RrC1228_p2, RrC1236_p4, RrC12397_p1, RrC123_p10, RrC12401_p1, RrC12609_p2, RrC12654_p2, RrC1266_p5, RrC12695_p1, RrC1271_p5, RrC12721_p1, RrC12731_p2,
RrC12790_p1, RrC12838_p1, RrC1288_p2, RrC12928_p1, RrC129_p1, RrC1302_p2, RrC13040_p1, RrC13046_p1, RrC13074_p3, RrC1311_p3, RrC13123_p1, RrC13142_p1, RrC13156_p1, RrC13178_p1, RrC1317_p4, RrC1319_p3, RrC1328_p6, RrC13292_p2, RrC132_p2, RrC13314_p1, RrC1338_p1, RrC13419_p1, RrC13422_p1, RrC13436_p1, RrC13500_p1,
RrC13500_p2, RrC13554_p2, RrC1355_p1, RrC1356_p6, RrC1359_p2, RrC13614_p1, RrC1364_p4, RrC13663_p1, RrC13667_p1, RrC13711_p1, RrC13800_p1, RrC13824_p1, RrC13859_p1, RrC13865_p1, RrC14139_p1, RrC1424_p1, RrC1424_p3, RrC14287_p2, RrC14343_p2, RrC14388_p1, RrC14437_p2, RrC14437_p3, RrC14446_p1, RrC1446_p7, RrC1447_p1,
RrC144_p3, RrC1451_p2, RrC14626_p1, RrC1473_p2, RrC14779_p1, RrC14779_p2, RrC14808_p2, RrC14853_p2, RrC14863_p2, RrC1487_p2, RrC1495_p4, RrC14987_p2, RrC1498_p5, RrC15046_p1, RrC1508_p1, RrC1510_p1, RrC15118_p1, RrC15176_p1, RrC1518_p3, RrC1518_p8, RrC1520_p5, RrC1529_p4, RrC15316_p2, RrC1535_p2, RrC15376_p1,
RrC1537_p5, RrC15385_p1, RrC1542_p2, RrC154_p10, RrC154_p8, RrC155_p6, RrC1561_p4, RrC15676_p1, RrC15683_p1, RrC1589_p4, RrC15910_p1, RrC15957_p1, RrC1596_p4, RrC15989_p2, RrC159_p4, RrC16007_p1, RrC1601_p2, RrC16024_p1, RrC1606_p5, RrC16107_p1, RrC16145_p1, RrC1617_p1, RrC1617_p4, RrC16229_p1, RrC16249_p1,
RrC16269_p1, RrC16393_p1, RrC1647_p2, RrC16480_p1, RrC16488_p1, RrC1649_p1, RrC1651_p5, RrC16600_p1, RrC1660_p2, RrC16684_p1, RrC16694_p1, RrC16718_p1, RrC16782_p1, RrC16807_p1, RrC1684_p2, RrC16897_p1, RrC168_p6, RrC16965_p1, RrC17006_p1, RrC17035_p1, RrC1706_p1, RrC17167_p1, RrC17169_p1, RrC1717_p2, RrC17181_p1,
RrC17192_p1, RrC17242_p1, RrC17321_p1, RrC1733_p1, RrC17361_p1, RrC1740_p1, RrC1743_p6, RrC17444_p1, RrC17618_p1, RrC1766_p2, RrC17675_p1, RrC17743_p1, RrC1775_p1, RrC1777_p1, RrC177_p3, RrC177_p5, RrC177_p6, RrC17877_p1, RrC1800_p4, RrC1808_p1, RrC1822_p6, RrC1822_p7, RrC1830_p1, RrC18345_p1, RrC18429_p1,
RrC18458_p1, RrC1849_p1, RrC1852_p4, RrC185_p5, RrC18747_p1, RrC18757_p1, RrC18846_p2, RrC18931_p1, RrC1896_p2, RrC1897_p1, RrC19082_p1, RrC19093_p1, RrC19201_p1, RrC19260_p1, RrC1933_p4, RrC1934_p3, RrC1950_p7, RrC1952_p2, RrC1953_p1, RrC1955_p6, RrC1962_p1, RrC197_p2, RrC19834_p1, RrC1984_p4, RrC19853_p1,
RrC1998_p5, RrC199_p5, RrC20049_p1, RrC2015_p2, RrC2016_p1, RrC20212_p1, RrC20317_p1, RrC2041_p5, RrC20530_p1, RrC20584_p1, RrC2058_p3, RrC2063_p2, RrC20884_p1, RrC20984_p1, RrC2099_p1, RrC21025_p2, RrC2104_p2, RrC21094_p1, RrC21221_p1, RrC2123_p3, RrC2123_p4, RrC2129_p4, RrC21359_p1, RrC21465_p1, RrC2146_p3,
RrC21476_p1, RrC2148_p3, RrC2151_p2, RrC215_p2, RrC216_p6, RrC21708_p1, RrC2173_p1, RrC2184_p2, RrC2199_p5, RrC21_p1, RrC2210_p3, RrC22159_p1, RrC22251_p1, RrC22500_p1, RrC2253_p2, RrC2259_p2, RrC2259_p5, RrC2264_p3, RrC2265_p2, RrC22675_p1, RrC22724_p1, RrC2279_p1, RrC22854_p1, RrC228_p7, RrC2294_p2,
RrC2299_p1, RrC22_p8, RrC2305_p1, RrC23151_p1, RrC2319_p1, RrC231_p9, RrC23296_p1, RrC2329_p1, RrC2329_p4, RrC2333_p1, RrC23455_p1, RrC2351_p1, RrC235_p6, RrC2361_p1, RrC2373_p5, RrC2375_p2, RrC23830_p1, RrC23901_p1, RrC24016_p1, RrC24029_p1, RrC24059_p1, RrC2412_p4, RrC2430_p5, RrC2431_p1, RrC2433_p3,
RrC243_p5, RrC24427_p1, RrC2466_p2, RrC2469_p3, RrC24803_p1, RrC2486_p4, RrC2494_p2, RrC2496_p1, RrC2502_p2, RrC250_p6, RrC2511_p2, RrC2513_p1, RrC2536_p3, RrC2551_p3, RrC25533_p1, RrC25577_p1, RrC2563_p2, RrC25760_p1, RrC2587_p3, RrC25_p7, RrC26035_p1, RrC26077_p1, RrC26100_p1, RrC26201_p1, RrC2632_p4,
RrC2636_p5, RrC26477_p1, RrC2654_p1, RrC2665_p1, RrC2671_p4, RrC26845_p1, RrC2686_p1, RrC2695_p2, RrC2697_p6, RrC269_p5, RrC2701_p5, RrC2704_p3, RrC2705_p1, RrC270_p4, RrC27100_p1, RrC272_p9, RrC2761_p1, RrC2770_p1, RrC2774_p2, RrC2790_p3, RrC2797_p4, RrC2799_p1, RrC2815_p1, RrC28167_p1, RrC28219_p1,
RrC282_p4, RrC28369_p1, RrC2845_p1, RrC2847_p1, RrC2851_p1, RrC2871_p2, RrC28736_p1, RrC2875_p4, RrC2893_p2, RrC289_p6, RrC29277_p1, RrC2964_p2, RrC2974_p1, RrC2976_p1, RrC29997_p1, RrC29_p2, RrC29_p3, RrC2_p11, RrC2_p18, RrC3027_p1, RrC3031_p2, RrC3050_p4, RrC30610_p1, RrC3062_p2, RrC3067_p2,
RrC3070_p2, RrC30720_p1, RrC30812_p1, RrC309_p5, RrC310_p7, RrC31159_p1, RrC3115_p3, RrC3115_p4, RrC3116_p4, RrC311_p1, RrC31214_p1, RrC312_p5, RrC3146_p1, RrC3159_p4, RrC3178_p2, RrC31903_p1, RrC3190_p1, RrC319_p5, RrC32069_p1, RrC321_p3, RrC3233_p1, RrC3233_p2, RrC3233_p4, RrC323_p5, RrC3264_p1,
RrC3282_p1, RrC3309_p3, RrC3316_p4, RrC3341_p4, RrC3361_p1, RrC33667_p1, RrC3367_p1, RrC3375_p4, RrC3395_p2, RrC34060_p1, RrC3406_p2, RrC34239_p1, RrC343_p4, RrC343_p6, RrC3472_p3, RrC349_p3, RrC3500_p3, RrC3505_p3, RrC3507_p1, RrC3528_p2, RrC3529_p2, RrC3529_p3, RrC3539_p4, RrC3545_p3, RrC3555_p1,
RrC3575_p1, RrC357_p10, RrC35984_p1, RrC3622_p1, RrC3628_p1, RrC3646_p2, RrC365_p10, RrC370_p3, RrC3713_p1, RrC3729_p3, RrC372_p7, RrC3732_p1, RrC37387_p1, RrC373_p1, RrC3745_p1, RrC3758_p2, RrC3760_p1, RrC3778_p3, RrC3780_p1, RrC37933_p1, RrC38190_p1, RrC3823_p3, RrC382_p5, RrC3859_p3, RrC387_p7,
RrC3882_p2, RrC3906_p3, RrC3926_p2, RrC39534_p1, RrC3953_p2, RrC39_p4, RrC40009_p1, RrC4004_p2, RrC4008_p1, RrC4027_p3, RrC4029_p4, RrC4045_p1, RrC4050_p3, RrC4053_p2, RrC4064_p2, RrC4099_p3, RrC4137_p3, RrC418_p10, RrC4191_p1, RrC419_p4, RrC4215_p1, RrC422_p4, RrC4242_p3, RrC425_p10, RrC4270_p3,
RrC4302_p4, RrC4302_p5, RrC4320_p1, RrC4327_p2, RrC432_p1, RrC4332_p2, RrC435_p3, RrC4379_p1, RrC438_p2, RrC440_p3, RrC44304_p1, RrC4471_p2, RrC4471_p3, RrC4476_p1, RrC4477_p1, RrC4530_p1, RrC4545_p2, RrC460_p5, RrC4617_p2, RrC4617_p3, RrC4651_p1, RrC4654_p3, RrC4681_p1, RrC472_p2, RrC47306_p1,
RrC47420_p1, RrC4748_p1, RrC4839_p1, RrC484_p4, RrC4869_p1, RrC486_p1, RrC487_p4, RrC489_p3, RrC4910_p3, RrC4918_p3, RrC49_p8, RrC5001_p4, RrC503_p1, RrC5042_p3, RrC5047_p2, RrC5053_p1, RrC50_p4, RrC5117_p1, RrC5117_p2, RrC5133_p3, RrC5168_p3, RrC5199_p1, RrC5208_p3, RrC5235_p2, RrC5253_p4,
RrC527_p3, RrC527_p4, RrC5327_p1, RrC53455_p1, RrC534_p1, RrC534_p5, RrC534_p6, RrC5362_p2, RrC5365_p3, RrC53761_p1, RrC53_p5, RrC5408_p3, RrC5439_p1, RrC543_p5, RrC5458_p2, RrC545_p1, RrC54_p15, RrC552_p1, RrC556_p3, RrC5577_p1, RrC557_p3, RrC5606_p3, RrC5663_p3, RrC566_p4, RrC5670_p2,
RrC5670_p3, RrC5683_p1, RrC5707_p1, RrC5707_p2, RrC5709_p3, RrC5711_p1, RrC571_p1, RrC5738_p3, RrC5740_p3, RrC5742_p2, RrC5756_p2, RrC5765_p1, RrC5775_p4, RrC5799_p2, RrC5814_p2, RrC5837_p3, RrC5851_p1, RrC5880_p2, RrC589_p2, RrC58_p2, RrC5916_p3, RrC593_p1, RrC5941_p1, RrC5942_p3, RrC5948_p1,
RrC594_p1, RrC6002_p1, RrC6047_p1, RrC60665_p1, RrC610_p5, RrC6180_p3, RrC618_p4, RrC621_p3, RrC621_p5, RrC6248_p3, RrC6254_p2, RrC6259_p1, RrC6265_p1, RrC6279_p3, RrC628_p9, RrC6304_p1, RrC6308_p3, RrC630_p2, RrC630_p4, RrC6334_p4, RrC6400_p2, RrC6409_p1, RrC6413_p2, RrC641_p2, RrC641_p3,
RrC6458_p2, RrC6461_p1, RrC6461_p3, RrC647_p1, RrC6505_p1, RrC6557_p4, RrC655_p5, RrC6578_p1, RrC657_p2, RrC65_p12, RrC6658_p1, RrC6694_p4, RrC6701_p3, RrC6733_p2, RrC6738_p1, RrC6751_p1, RrC677_p2, RrC6791_p1, RrC6792_p1, RrC6798_p4, RrC67_p4, RrC6821_p4, RrC682_p3, RrC6858_p2, RrC6879_p2,
RrC6887_p3, RrC68_p5, RrC6956_p2, RrC6957_p2, RrC6957_p3, RrC6957_p4, RrC6984_p1, RrC698_p3, RrC7018_p1, RrC7026_p1, RrC7095_p1, RrC7124_p1, RrC7150_p2, RrC7186_p1, RrC7189_p2, RrC719_p8, RrC723_p6, RrC723_p7, RrC7244_p1, RrC7244_p2, RrC7270_p2, RrC732_p5, RrC736_p1, RrC73_p8, RrC7420_p2,
RrC7421_p2, RrC7435_p1, RrC7479_p1, RrC7542_p1, RrC7574_p2, RrC7638_p1, RrC764_p5, RrC7651_p1, RrC7660_p1, RrC7712_p1, RrC7738_p1, RrC773_p1, RrC7741_p1, RrC7760_p1, RrC7832_p1, RrC784_p4, RrC7865_p2, RrC786_p7, RrC7903_p2, RrC7941_p1, RrC798_p4, RrC799_p1, RrC8022_p1, RrC8036_p1, RrC804_p6,
RrC805_p1, RrC80_p14, RrC8123_p2, RrC818_p4, RrC81_p8, RrC8264_p1, RrC829_p5, RrC832_p6, RrC8348_p3, RrC8360_p1, RrC837_p4, RrC8380_p1, RrC8397_p1, RrC8404_p1, RrC842_p1, RrC844_p5, RrC8452_p2, RrC8461_p1, RrC8462_p1, RrC8471_p2, RrC848_p2, RrC8492_p1, RrC851_p2, RrC8523_p2, RrC8526_p1,
RrC8564_p3, RrC8639_p1, RrC8639_p3, RrC8666_p1, RrC8696_p1, RrC8715_p1, RrC8719_p1, RrC8732_p2, RrC8738_p4, RrC874_p2, RrC8790_p1, RrC879_p4, RrC8872_p2, RrC890_p2, RrC8915_p1, RrC892_p4, RrC894_p2, RrC8975_p1, RrC8981_p1, RrC8995_p2, RrC9040_p2, RrC9047_p1, RrC9056_p1, RrC9102_p3, RrC9111_p1,
RrC9125_p1, RrC9138_p2, RrC913_p4, RrC914_p2, RrC926_p2, RrC9303_p1, RrC932_p3, RrC9384_p2, RrC944_p3, RrC946_p5, RrC946_p6, RrC9502_p1, RrC9568_p1, RrC964_p1, RrC9667_p2, RrC96_p7, RrC9711_p2, RrC9715_p1, RrC979_p2, RrC97_p7, RrC9809_p1, RrC9838_p2, RrC985_p3, RrC9877_p1, RrC98_p2,
RrC98_p3, RrC992_p6, RrC993_p5, RrC9958_p1, RrC9960_p1, RrC9985_p1, RrC9_p5

Regulon: RrC2010_p6 targets
